Pathway: Nitrogen metabolism - Bradyrhizobium quebecense
KEGG pathway bqb00910
Organism: Bradyrhizobium quebecense (Prokaryotes > Bacteria > Alphaproteobacteria > Bradyrhizobium)
Projected from a reference pathway through KEGG orthologs, so not all of it need apply to this organism.
Class: Metabolism > Energy metabolism

## Assimilatory nitrate reduction, nitrate => ammonia (module M00531, complete in this genome)
Step 1: Nitrate <=> Nitrite. Nitrite + Acceptor + H2O <=> Nitrate + Reduced acceptor (R00798, EC 1.7.99.-). Catalysed by assimilatory nitrate reductase catalytic subunit: J4P68_0003360.
Step 2: Nitrite => Ammonia. Ammonia + 3 NAD+ + 2 H2O <=> Nitrite + 3 NADH + 3 H+ (R00787, EC 1.7.1.4). Catalysed by nitrite reductase [NAD(P)H] small subunit: nirD (J4P68_0003365); nitrite reductase [NAD(P)H] large subunit: nirB (J4P68_0003370). Alternatively: Ammonia + 3 NADP+ + 2 H2O <=> Nitrite + 3 NADPH + 3 H+ (R00789, EC 1.7.1.4). Catalysed by nitrite reductase [NAD(P)H] small subunit: nirD; nitrite reductase [NAD(P)H] large subunit: nirB.

## Further reactions
* Nitrogen => Ammonia. 16 ATP + Nitrogen + 8 Reduced ferredoxin + 8 H+ + 16 H2O <=> 16 Orthophosphate + 16 ADP + 8 Oxidized ferredoxin + 2 Ammonia + Hydrogen (R05185, EC 1.18.6.1). Catalysed by nitrogenase molybdenum-iron protein alpha chain: nifD (J4P68_0024480); nitrogenase iron protein NifH: nifH (J4P68_0024630); nitrogenase molybdenum-iron protein beta chain: nifK (J4P68_0024485).
* Carbamoyl phosphate => Carbamate. ATP + Carbamate <=> ADP + Carbamoyl phosphate (R01395, EC 2.7.2.2). Catalysed by carbamate kinase: arcC (J4P68_0003500).
* Ammonia => L-Glutamine. ATP + L-Glutamate + Ammonia <=> ADP + Orthophosphate + L-Glutamine (R00253, EC 6.3.1.2). Catalysed by glutamine synthetase: glnA (J4P68_0001310), J4P68_0015805, J4P68_0036430, J4P68_0037525.
* L-Glutamate <=> Ammonia. L-Glutamate + NADP+ + H2O <=> 2-Oxoglutarate + Ammonia + NADPH + H+ (R00248, EC 1.4.1.13). Catalysed by glutamate synthase (NADPH) large chain: gltB (J4P68_0012970); glutamate synthase (NADPH) small chain: J4P68_0012975.
* L-Glutamine => L-Glutamate. 2 L-Glutamate + NADP+ <=> L-Glutamine + 2-Oxoglutarate + NADPH + H+ (R00114, EC 1.4.1.13). Catalysed by glutamate synthase (NADPH) large chain: gltB; glutamate synthase (NADPH) small chain: J4P68_0012975.
* CO2 => HCO3-. HCO3- + H+ <=> CO2 + H2O (R10092, EC 4.2.1.1). Catalysed by carbonic anhydrase: J4P68_0005965, J4P68_0018490, J4P68_0026105, J4P68_0037805; carbonic anhydrase: J4P68_0004560.
* HCO3- + Cyanate => Carbamate. Cyanate + H+ + HCO3- <=> CO2 + Carbamate (R03546, EC 4.2.1.104). Catalysed by cyanate lyase: cynS (J4P68_0005440).
* 2-Nitropropane => Nitrite. Ethylnitronate + Oxygen + Reduced FMN <=> Acetaldehyde + Nitrite + FMN + H2O (R00025, EC 1.13.12.16). Catalysed by nitronate monooxygenase: J4P68_0001995, J4P68_0002000, J4P68_0014865, J4P68_0023895, J4P68_0023915.
* Formamide => Ammonia + Formate. Formamide + H2O <=> Formate + Ammonia (R00524, EC 3.5.1.49). Catalysed by formamidase: J4P68_0033750; formamidase: J4P68_0030580.
* Nitrile => Ammonia. Nitrile + 2 H2O <=> Carboxylate + Ammonia (R00540, EC 3.5.5.1). Catalysed by nitrilase: J4P68_0002285, J4P68_0014010, J4P68_0039165.
* Nitroalkane => Nitrite. Nitroalkane + H2O + Oxygen <=> Aldehyde + Nitrite + Hydrogen peroxide (R10388, EC 1.7.3.1). Catalysed by nitroalkane oxidase: J4P68_0028370.
* Nitroalkane => Nitrite. Nitroalkane + H2O + Oxygen <=> Ketone + Nitrite + Hydrogen peroxide (R10389, EC 1.7.3.1). Catalysed by nitroalkane oxidase: J4P68_0028370.

## Other genes on the map
* J4P68_0003380: MFS transporter [K02575]
* J4P68_0005455: ABC transporter substrate-binding protein [K15576]
* J4P68_0031150: ABC transporter substrate-binding protein [K15576]
* ntrB (J4P68_0005450): nitrate ABC transporter permease [K15577]
* ntrB (J4P68_0031155): nitrate ABC transporter permease [K15577]
* J4P68_0005445: ABC transporter ATP-binding protein [K15578; EC 7.3.2.4]
* J4P68_0031160: ABC transporter ATP-binding protein [K15578; EC 7.3.2.4]

## Modules complete in this genome
* Assimilatory nitrate reduction, nitrate => ammonia (M00531)
* Nitrogen fixation, nitrogen => ammonia (M00175)
